Pathway: Propanoate metabolism - Fructilactobacillus hinvesii
KEGG pathway fhin00640
Organism: Fructilactobacillus hinvesii (Prokaryotes > Bacteria > Bacilli > Fructilactobacillus)
Projected from a reference pathway through KEGG orthologs, so not all of it need apply to this organism.
Class: Metabolism > Carbohydrate metabolism

Reactions
Propanoyl phosphate <=> Propanoyl-CoA. Propanoyl-CoA + Orthophosphate <=> Propanoyl phosphate + CoA (R00921, EC 2.3.1.8). Catalysed by phosphate acetyltransferase: pta (M3M39_06695).
Propanoate <=> Propanoyl phosphate. ATP + Propanoate <=> ADP + Propanoyl phosphate (R01353, EC 2.7.2.1). Catalysed by acetate kinase: M3M39_05900.
Acetyl-CoA => Malonyl-CoA. ATP + Acetyl-CoA + HCO3- <=> ADP + Orthophosphate + Malonyl-CoA (R00742, EC 6.4.1.2). Catalysed by acetyl-CoA carboxylase, biotin carboxylase subunit: M3M39_00360; acetyl-CoA carboxylase carboxyl transferase subunit alpha: M3M39_00350; acetyl-CoA carboxylase carboxyl transferase subunit beta: M3M39_00355; acetyl-CoA carboxylase biotin carboxyl carrier protein: M3M39_00370.
2-Hydroxybutanoic acid <=> 2-Oxobutanoate. 2-Hydroxybutanoic acid + NAD+ <=> 2-Oxobutanoate + NADH + H+ (R01000, EC 1.1.1.27). Catalysed by L-lactate dehydrogenase: M3M39_02890, M3M39_06990.
